Glycolysis in Candidatus Aramenus sulfurataquae

Class: Carbohydrate degradation. Proteins placed by automatic annotation (unreviewed entries).

Sub-pathway: D-glyceraldehyde 3-phosphate from glycerone phosphate
Step 1 of 1: triose-phosphate isomerase (EC 5.3.1.1). Genes: tpiA (ASUL_07414, W7KKM3)
  D-glyceraldehyde 3-phosphate = dihydroxyacetone phosphate [RHEA:18585]

Sub-pathway: pyruvate from D-glyceraldehyde 3-phosphate
Step 1 of 5: glyceraldehyde-3-phosphate dehydrogenase (phosphorylating) (EC 1.2.1.12); glyceraldehyde-3-phosphate dehydrogenase (NAD(P)(+)) (phosphorylating) (EC 1.2.1.59). Genes: gap (ASUL_01739, W7KK45)
  D-glyceraldehyde 3-phosphate + phosphate + NAD(+) = (2R)-3-phospho-glyceroyl phosphate + NADH + H(+) [RHEA:10300]
  D-glyceraldehyde 3-phosphate + phosphate + NADP(+) = (2R)-3-phospho-glyceroyl phosphate + NADPH + H(+) [RHEA:10296]
Step 2 of 5: phosphoglycerate kinase (EC 2.7.2.3). Genes: pgk (ASUL_01734, W7L7S1)
  (2R)-3-phosphoglycerate + ATP = (2R)-3-phospho-glyceroyl phosphate + ADP [RHEA:14801]
Step 3 of 5: phosphoglycerate mutase (2,3-diphosphoglycerate-dependent) (EC 5.4.2.11); phosphoglycerate mutase (2,3-diphosphoglycerate-independent) (EC 5.4.2.12). Genes: apgM (ASUL_01565, W7KLM5)
  (2R)-2-phosphoglycerate = (2R)-3-phosphoglycerate [RHEA:15901]
Step 4 of 5: phosphopyruvate hydratase (EC 4.2.1.11). Genes: eno (ASUL_05768, W7KLB8)
  (2R)-2-phosphoglycerate = phosphoenolpyruvate + H2O [RHEA:10164]
Step 5 of 5: pyruvate kinase (EC 2.7.1.40). Genes: ASUL_03109 (W7L724)
  pyruvate + ATP = phosphoenolpyruvate + ADP + H(+) [RHEA:18157]
